# KEGG_TRYPTOPHANYL-TRNA_SYNTHETASE

Organism: Populus trichocarpa
Source: PlantGSEA

tryptophanyl-tRNA synthetase

Genes (2):
- Potri.003G158000
- Potri.009G159300
